A KEGG organism pathway
Organism: Campylobacter sputorum (Prokaryotes > Bacteria > Campylobacterota > Campylobacter)
Genes are placed on KEGG's reference pathway by orthology. The organism may not use every step.

Reaction sequence 1
(1) L-Serine => O-Acetyl-L-serine. L-Serine + Acetyl-CoA <=> O-Acetyl-L-serine + CoA (R00586, EC 2.3.1.30). Catalysed by serine O-acetyltransferase: cysE (CSF_1137).
(2) O-Acetyl-L-serine + Hydrogen sulfide => L-Cysteine. O-Acetyl-L-serine + Hydrogen sulfide <=> L-Cysteine + Acetate (R00897, EC 2.5.1.47). Catalysed by cysteine synthase: cysK (CSF_0594).

Further reactions
- Sulfate <=> Adenylyl sulfate. ATP + Sulfate <=> Diphosphate + Adenylyl sulfate (R00529, EC 2.7.7.4). Catalysed by sulfate adenylyltransferase: sat (CSF_0924).
- Thiosulfate => Tetrathionate. 2 Thiosulfate + 2 Ferricytochrome c <=> Tetrathionate + 2 Ferrocytochrome c (R00029, EC 1.8.2.2). Catalysed by thiosulfate dehydrogenase: tsdA (CSF_1415).
- 3'-Phosphoadenylyl sulfate => Adenylyl sulfate. 3'-Phosphoadenylyl sulfate + H2O <=> Adenylyl sulfate + Orthophosphate (R00508, EC 3.1.3.7). Catalysed by 3'(2'), 5'-bisphosphate nucleotidase: cysQ (CSF_0578).
- Dimethyl sulfoxide => Dimethyl sulfide. Dimethyl sulfide + Menaquinone + H2O <=> Dimethyl sulfoxide + Menaquinol (R09501, EC 1.8.5.3). Catalysed by anaerobic dimethyl sulfoxide reductase subunit A: dmsA (CSF_1760); anaerobic dimethyl sulfoxide reductase subunit B: dmsB (CSF_1761).
- Thiosulfate => Sulfite. Thiosulfate + Cyanide ion <=> Sulfite + Thiocyanate (R01931, EC 2.8.1.1). Catalysed by thiosulfate sulfurtransferase: CSF_1073.
- Thiosulfate <=> Hydrogen sulfide + Sulfite. Thiosulfate + Menaquinol <=> Sulfite + Hydrogen sulfide + Menaquinone (R10149, EC 1.8.5.5). Catalysed by thiosulfate reductase / polysulfide reductase chain A: CSF_0471.
- Tetrathionate => Thiosulfate. Tetrathionate + 2 e- <=> 2 Thiosulfate (R10150). Catalysed by tetrathionate reductase subunit B: ttrB (CSF_0403).
- Acrylic acid <=> Propanoate (R13556, EC 1.3.-.-). Catalysed by acrylate reductase flavoprotein subunit: CSF_0079, CSF_1406.
- L-Homoserine => O-Succinyl-L-homoserine. Succinyl-CoA + L-Homoserine <=> CoA + O-Succinyl-L-homoserine (R01777, EC 2.3.1.46). Catalysed by homoserine O-acetyltransferase/O-succinyltransferase: metX (CSF_0383).

Compounds on the reference map, across all species
Acetate; Succinate; 3'-Phosphoadenylyl sulfate; Adenosine 3',5'-bisphosphate; Sulfate; L-Serine; L-Methionine; Acetaldehyde; Sulfur; Sulfite; L-Cysteine; L-Homocysteine; Propanoate; Adenylyl sulfate; Taurine; L-Homoserine; Hydrogen sulfide; Thiosulfate; Methanethiol; Acrylic acid; Dimethyl sulfide; Propenoyl-CoA; O-Acetyl-L-serine; 3-Hydroxypropanoate; O-Succinyl-L-homoserine; 4-Methylthio-2-oxobutanoic acid; Trithionate; Tetrathionate; S-Methyl-L-methionine; 2-(Methylthio)ethanesulfonate; S,S-Dimethyl-beta-propiothetin; 3-(Methylthio)propanoate; Dimethyl sulfone; Dimethyl sulfoxide; Methanesulfonic acid; Alkanesulfonate; S-Sulfanylglutathione; Polysulfide; 3-(Methylthio)propanoyl-CoA; 3-(Methylthio)acryloyl-CoA; (2R)-2-Hydroxy-4-(methylsulfanyl)butanoate; (2R)-4-(Dimethylsulfaniumyl)-2-hydroxybutanoate; Protein-trisulfide; 3-Aminopropyl(dimethyl)sulfanium; 3-Dimethylsulfoniopropionaldehyde

The pathway described above: Sulfur metabolism - Campylobacter sputorum
KEGG pathway cspf00920
Class: Metabolism > Energy metabolism

Sulfur is an essential element for life and the metabolism of organic sulfur compounds plays an important role in the global sulfur cycle. Sulfur occurs in various oxidation states ranging from +6 in sulfate to -2 in sulfide (H2S). Sulfate reduction can occur in both an energy consuming assimilatory pathway and an energy producing dissimilatory pathway. The assimilatory pathway, which is found in a wide range of organisms, produces reduced sulfur compounds for the biosynthesis of S-containing amino acids and does not lead to direct excretion of sulfide. In the dissimilatory pathway, which is restricted to obligatory anaerobic bacterial and archaeal lineages, sulfate (or sulfur) is the terminal electron acceptor of the respiratory chain producing large quantities of inorganic sulfide. Both pathways start from the activation of sulfate by reaction with ATP to form adenylyl sulfate (APS). In the assimilatory pathway APS is converted to 3'-phosphoadenylyl sulfate (PAPS) and then reduced to sulfite, and sulfite is further reduced to sulfide by the assimilatory sulfite reductase. In the dissimilatory pathway APS is directly reduced to sulfite, and sulfite is further reduced to sulfide by the dissimilatory sulfite reductase. The capacity for oxidation of sulfur is quite widespread among bacteria and archaea, comprising phototrophs and chemolithoautotrophs. The SOX (sulfur-oxidation) system is a well-known sulfur oxidation pathway and is found in both photosynthetic and non-photosynthetic sulfur-oxidizing bacteria. Green sulfur bacteria and purple sulfur bacteria carry out anoxygenic photosynthesis with reduced sulfur compounds such as sulfide and elemental sulfur, as well as thiosulfate (in some species with the SOX system), as the electron donor for photoautotrophic growth. In some chemolithoautotrophic sulfur oxidizers (such as Thiobacillus denitrificans), it has been suggested that dissimilatory sulfur reduction enzymes operate in the reverse direction, forming a sulfur oxidation pathway from sulfite to APS and then to sulfate.

Modules complete in this genome
- Cysteine biosynthesis, serine => cysteine (M00021)

Related pathways
- Glycine, serine and threonine metabolism; Cysteine and methionine metabolism; Propanoate metabolism; Methane metabolism; Other carbon fixation pathways
